Histidine metabolism in Bacteroides clarus ERR2221196
Subsystem of AGORA2 Bacteroides clarus ERR2221196, a genome-scale metabolic model of Bacteroides clarus ERR2221196, version 2.01. It holds 13 reactions and 11 genes.

reaction | equation | compartment | EC | gene rule | PMID
ATP phosphoribosyltransferase | ATP + 5-Phospho-alpha-D-ribose 1-diphosphate -> Diphosphate + 1-(5-Phosphoribosyl)-ATP | cytosol | 2.4.2.17 | Bacteroides_clarus_ERR2221196.RAST.CDS.74 | -
phosphoribosyl-ATP pyrophosphatase | H2O + 1-(5-Phosphoribosyl)-ATP -> H+ + Diphosphate + 1-(5-Phosphoribosyl)-AMP | cytosol | 3.6.1.31 | Bacteroides_clarus_ERR2221196.RAST.CDS.809 | -
phosphoribosyl-AMP cyclohydrolase | H2O + 1-(5-Phosphoribosyl)-AMP -> 1-(5-Phosphoribosyl)-5-[(5-phosphoribosylamino)methylideneamino]imidazole-4-carboxamide | cytosol | 3.5.4.19 | Bacteroides_clarus_ERR2221196.RAST.CDS.809 | -
1-(5-phosphoribosyl)-5-[(5-phosphoribosylamino)methylideneamino)imidazole-4-carboxamide isomerase | 1-(5-Phosphoribosyl)-5-[(5-phosphoribosylamino)methylideneamino]imidazole-4-carboxamide <-> 5-[(5-phospho-1-deoxyribulos-1-ylamino)methylideneamino]-1-(5-phosphoribosyl)imidazole-4-carboxamide | cytosol | 5.3.1.16 | Bacteroides_clarus_ERR2221196.RAST.CDS.807 | -
Imidazole-glycerol-3-phosphate synthase | L-glutamine + 5-[(5-phospho-1-deoxyribulos-1-ylamino)methylideneamino]-1-(5-phosphoribosyl)imidazole-4-carboxamide -> 5-Amino-1-(5-Phospho-D-ribosyl)imidazole-4-carboxamide + D-erythro-1-(Imidazol-4-yl)glycerol 3-phosphate + L-glutamate + H+ | cytosol | 2.4.2.- | Bacteroides_clarus_ERR2221196.RAST.CDS.808 or Bacteroides_clarus_ERR2221196.RAST.CDS.806 | -
imidazoleglycerol-phosphate dehydratase | D-erythro-1-(Imidazol-4-yl)glycerol 3-phosphate -> H2O + 3-(Imidazol-4-yl)-2-oxopropyl phosphate | cytosol | 4.2.1.19 | Bacteroides_clarus_ERR2221196.RAST.CDS.77 | -
Histidinol-phosphate aminotransferase (EC 2.6.1.9) | 2-Oxoglutarate + L-Histidinol phosphate <-> L-glutamate + 3-(Imidazol-4-yl)-2-oxopropyl phosphate | cytosol | 2.6.1.9 | Bacteroides_clarus_ERR2221196.RAST.CDS.76 | -
histidinol-phosphatase | H2O + L-Histidinol phosphate -> L-Histidinol + phosphate | cytosol | 3.1.3.15 | Bacteroides_clarus_ERR2221196.RAST.CDS.77 | -
L-histidinol:NAD+ oxidoreductase | L-Histidinol + NAD+ <-> H+ + L-Histidinal + NADH | cytosol | - | Bacteroides_clarus_ERR2221196.RAST.CDS.75 | -
L-histidinal:NAD+ oxidoreductase | H2O + L-Histidinal + NAD+ -> 2 H+ + L-histidine + NADH | cytosol | - | Bacteroides_clarus_ERR2221196.RAST.CDS.75 | -
Histidase | L-histidine -> Ammonium + Urocanate | cytosol | 4.3.1.3 | Bacteroides_clarus_ERR2221196.RAST.CDS.2208 | -
Urocanase | H2O + Urocanate -> 4-Imidazolone-5-propanoate | cytosol | 4.2.1.49 | Bacteroides_clarus_ERR2221196.RAST.CDS.2212 | -
Imidazolonepropionase | 4-Imidazolone-5-propanoate + H2O -> N-Formimidoyl-L-glutamate + H+ | cytosol | 3.5.2.7 | Bacteroides_clarus_ERR2221196.RAST.CDS.2210 | -

Genes: Bacteroides_clarus_ERR2221196.RAST.CDS.74, Bacteroides_clarus_ERR2221196.RAST.CDS.2208, Bacteroides_clarus_ERR2221196.RAST.CDS.75, Bacteroides_clarus_ERR2221196.RAST.CDS.77, Bacteroides_clarus_ERR2221196.RAST.CDS.76, Bacteroides_clarus_ERR2221196.RAST.CDS.808, Bacteroides_clarus_ERR2221196.RAST.CDS.806, Bacteroides_clarus_ERR2221196.RAST.CDS.2210, Bacteroides_clarus_ERR2221196.RAST.CDS.809, Bacteroides_clarus_ERR2221196.RAST.CDS.807, Bacteroides_clarus_ERR2221196.RAST.CDS.2212